L-histidine degradation into L-glutamate in Sodalis ligni

Class: Amino-acid degradation. Proteins placed by automatic annotation (unreviewed entries).

Sub-pathway: N-formimidoyl-L-glutamate from L-histidine
Step 1 of 3: histidine ammonia-lyase (EC 4.3.1.3). Genes: hutH (EZJ58_2875, A0A4R1ND72), hutH (EZJ58_4582, A0A4R1NK56)
  L-histidine = trans-urocanate + NH4(+) [RHEA:21232]
Step 2 of 3: urocanate hydratase (EC 4.2.1.49). Genes: hutU (EZJ58_0789, A0A4R1N828)
  4-imidazolone-5-propanoate = trans-urocanate + H2O [RHEA:13101]
Step 3 of 3: imidazolonepropionase (EC 3.5.2.7). Genes: hutI (EZJ58_0796, A0A4R1N6B2)
  4-imidazolone-5-propanoate + H2O = N-formimidoyl-L-glutamate [RHEA:23660]
